Pathway: Butanoate metabolism - Microbulbifer bruguierae
KEGG pathway mbrg00650
Organism: Microbulbifer bruguierae (Prokaryotes > Bacteria > other Gammaproteobacteria > Microbulbifer)
Projected from a reference pathway through KEGG orthologs, so not all of it need apply to this organism.
Class: Metabolism > Carbohydrate metabolism

[Ketone body biosynthesis, acetyl-CoA => acetoacetate/3-hydroxybutyrate/acetone (module M00088, partly present)]
Step 1: Acetyl-CoA <=> Acetoacetyl-CoA. 2 Acetyl-CoA <=> CoA + Acetoacetyl-CoA (R00238, EC 2.3.1.9). Catalysed by acetyl-CoA C-acetyltransferase: PVT68_17505, PVT68_03875, PVT68_06565.
Step 2: Acetoacetyl-CoA + Acetyl-CoA => (S)-3-Hydroxy-3-methylglutaryl-CoA. Reaction R01978. No gene is listed for this step.
Step 3: (S)-3-Hydroxy-3-methylglutaryl-CoA => Acetoacetate + Acetyl-CoA. (S)-3-Hydroxy-3-methylglutaryl-CoA <=> Acetyl-CoA + Acetoacetate (R01360, EC 4.1.3.4). Catalysed by hydroxymethylglutaryl-CoA lyase: PVT68_13080, PVT68_16165, PVT68_16195.
Step 4: Acetoacetate <=> (R)-3-Hydroxybutanoate. (R)-3-Hydroxybutanoate + NAD+ <=> Acetoacetate + NADH + H+ (R01361, EC 1.1.1.30). Catalysed by 3-hydroxybutyrate dehydrogenase: PVT68_12845.
Step 5: From the product of step 3: Acetoacetate => Acetone. Reaction R01366. No gene is listed for this step.

[Further reactions]
- Succinate semialdehyde => Succinate. Succinate semialdehyde + NAD+ + H2O <=> Succinate + NADH + H+ (R00713, EC 1.2.1.16). Catalysed by succinate-semialdehyde dehydrogenase / glutarate-semialdehyde dehydrogenase: PVT68_13295, PVT68_02580, PVT68_06310.
- Succinate semialdehyde => Succinate. Succinate semialdehyde + NADP+ + H2O <=> Succinate + NADPH + H+ (R00714, EC 1.2.1.16, 1.2.1.79). Catalysed by succinate-semialdehyde dehydrogenase / glutarate-semialdehyde dehydrogenase: PVT68_13295, PVT68_02580, PVT68_06310.
- Acetoacetate => Acetoacetyl-CoA. ATP + Acetoacetate + CoA <=> AMP + Diphosphate + Acetoacetyl-CoA (R01357, EC 6.2.1.16). Catalysed by acetoacetyl-CoA synthetase: PVT68_04235.
- Succinate <=> Fumarate. Quinone + Succinate <=> Hydroquinone + Fumarate (R02164, EC 1.3.5.1). Catalysed by succinate dehydrogenase flavoprotein subunit: sdhA (PVT68_17365); succinate dehydrogenase iron-sulfur subunit: PVT68_17370; succinate dehydrogenase cytochrome b subunit: sdhC (PVT68_17355); succinate dehydrogenase membrane anchor subunit: sdhD (PVT68_17360).
- Pyruvate => (S)-2-Acetolactate. (S)-2-Acetolactate + CO2 <=> 2 Pyruvate (R00226, EC 2.2.1.6). Catalysed by acetolactate synthase I/II/III large subunit: PVT68_05730, PVT68_07735; acetolactate synthase I/III small subunit: ilvN (PVT68_07730).
- Crotonoyl-CoA => Butanoyl-CoA. Butanoyl-CoA + NAD+ <=> Crotonoyl-CoA + NADH + H+ (R01171, EC 1.3.1.44). Catalysed by enoyl-[acyl-carrier protein] reductase / trans-2-enoyl-CoA reductase (NAD+): PVT68_06985.
- Crotonoyl-CoA <=> (S)-3-Hydroxybutanoyl-CoA. (S)-3-Hydroxybutanoyl-CoA <=> Crotonoyl-CoA + H2O (R03026, EC 4.2.1.17). Catalysed by 3-hydroxyacyl-CoA dehydrogenase / enoyl-CoA hydratase / 3-hydroxybutyryl-CoA epimerase: PVT68_03870; 3-hydroxyacyl-CoA dehydrogenase / enoyl-CoA hydratase / 3-hydroxybutyryl-CoA epimerase / enoyl-CoA isomerase: fadB (PVT68_03530).
- (S)-3-Hydroxybutanoyl-CoA <=> Acetoacetyl-CoA. (S)-3-Hydroxybutanoyl-CoA + NAD+ <=> Acetoacetyl-CoA + NADH + H+ (R01975, EC 1.1.1.35). Catalysed by 3-hydroxyacyl-CoA dehydrogenase / enoyl-CoA hydratase / 3-hydroxybutyryl-CoA epimerase: PVT68_03870; 3-hydroxyacyl-CoA dehydrogenase / enoyl-CoA hydratase / 3-hydroxybutyryl-CoA epimerase / enoyl-CoA isomerase: fadB.
- (S)-3-Hydroxybutanoyl-CoA <=> (R)-3-Hydroxybutanoyl-CoA (R03276, EC 5.1.2.3). Catalysed by 3-hydroxyacyl-CoA dehydrogenase / enoyl-CoA hydratase / 3-hydroxybutyryl-CoA epimerase: PVT68_03870; 3-hydroxyacyl-CoA dehydrogenase / enoyl-CoA hydratase / 3-hydroxybutyryl-CoA epimerase / enoyl-CoA isomerase: fadB.
- Maleic acid <=> Fumarate (R01087, EC 5.2.1.1). Catalysed by maleate isomerase: PVT68_16205, PVT68_00695.
- Glutaconyl-1-CoA => Crotonoyl-CoA. Glutaconyl-1-CoA <=> Crotonoyl-CoA + CO2 (R03028, EC 1.3.8.6, 7.2.4.5). Catalysed by carboxybiotin decarboxylase: PVT68_04145.
